EMBL GEMs Brevibacterium sandarakinum DSM 22082: Glycine and Serine Metabolism
Organism: Brevibacterium sandarakinum DSM 22082
10 reactions and 15 genes.
The model file names no subsystems; reactions are grouped by the subsystem or pathway that their identifiers have in BiGG, VMH, KEGG or MetaCyc, so a group may be only a fragment of its pathway.

1. D-serine dehydrogenase
   NADP+ + D-Serine ⇌ 2-Aminomalonate semialdehyde + H+ + NADPH  (cytosol)
   Genes: WP_092105714.1

2. L-serine dehydrogenase, EC 1.1.1.276
   NADP+ + L-Serine ⇌ 2-Aminomalonate semialdehyde + H+ + NADPH  (cytosol)
   Genes: WP_092101604.1 or WP_092105714.1

3. Glycerate kinase, EC 2.7.1.31
   ATP + (R)-Glycerate → D-Glycerate 2-phosphate + ADP + H+  (cytosol)
   Genes: WP_092108783.1

4. Phosphoglycerate dehydrogenase, EC 1.1.1.95
   3-Phospho-D-glycerate + NAD+ → 3-Phosphohydroxypyruvate + H+ + NADH  (cytosol)
   Genes: WP_009882153.1 or WP_092104573.1 or WP_092107094.1 or WP_092107122.1

5. Phosphoserine transaminase, EC 2.6.1.52
   3-Phosphohydroxypyruvate + L-Glutamate → 2-Oxoglutarate + O-Phospho-L-serine  (cytosol)
   Genes: WP_092109312.1

6. Phosphoserine phosphatase (L-serine), EC 3.1.3.3
   H2O + O-Phospho-L-serine → Phosphate + L-Serine  (cytosol)
   Genes: WP_092109643.1

7. Glycine hydroxymethyltransferase, reversible, EC 2.1.2.1
   L-Serine + 5,6,7,8-Tetrahydrofolate ⇌ Glycine + H2O + 5,10-Methylenetetrahydrofolate  (cytosol)
   Genes: WP_092102935.1 or WP_092109014.1

8. Glycine C-acetyltransferase, EC 2.3.1.37
   Acetyl-CoA + Glycine ⇌ L-2-Amino-3-oxobutanoate + CoA  (cytosol)

9. L-serine deaminase, EC 4.3.1.19
   L-Serine → Ammonium + Pyruvate  (cytosol)
   Genes: WP_092104377.1 or WP_092104850.1 or WP_092104857.1

10. D-serine deaminase, EC 4.3.1.18
   D-Serine → Ammonium + Pyruvate  (cytosol)
   Genes: WP_092104377.1 or WP_092105381.1